Nsmce1
Organism: Mus musculus (translated from human by orthology)
Identifier: A0A0R4J0C0

Regulation collected from pathway and interaction resources:
Nscme3l activates Nsmce1 [BioGRID, HINT, IntAct, Lit-BM-17, SIGNOR; PMID 26910052, 18086888, 20864041, 21364888, 27427983, 29225034, 33961781, 32389690, 26186194]
Nsmce3 (Non-structural maintenance of chromosomes element 3 homolog) activates Nsmce1 [BioGRID, HINT, IntAct, Lit-BM-17, SIGNOR; PMID 26910052, 18086888, 20864041, 21364888, 27427983, 29225034, 33961781, 32389690, 26186194]
Ar (Androgen receptor) regulates transcription of Nsmce1 [HTRIdb; PMID 20610535]
Foxp3 (Forkhead box protein P3) regulates transcription of Nsmce1 [HTRIdb; PMID 20554955]
Nr1i2 (Nuclear receptor subfamily 1 group I member 2) induces transcription of Nsmce1 [HTRI, HTRIdb, DoRothEA confidence D; PMID 19129222]
Binding partners, no direction known: Smc6 [BioGRID, HINT, IntAct; PMID 14701739, 18086888, 26496610, 33961781]